Organism: Psychromonas ingrahamii 37. Proteins placed by automatic annotation (unreviewed entries).

Sub-pathway: FAD from FMN
Step 1 of 1: FAD synthase (EC 2.7.7.2); riboflavin kinase (EC 2.7.1.26). Genes: Ping_3272 (A1SZP4)
  FMN + ATP + H(+) = FAD + diphosphate [RHEA:17237]
  riboflavin + ATP = FMN + ADP + H(+) [RHEA:14357]

Pathway: FAD biosynthesis (cofactor biosynthesis) in Psychromonas ingrahamii 37.
